A KEGG organism pathway
Organism: Oscillatoria nigro-viridis (Prokaryotes > Bacteria > Cyanobacteriota > Phormidium)
Derived from the reference map by orthology, which does not show that the pathway is active here.

[Genes]
* Osc7112_0099: secretion protein HlyD family protein [K11003]
* Osc7112_6068: secretion protein HlyD family protein [K11003]
* Osc7112_0098: cyclic nucleotide-regulated ABC bacteriocin/lantibiotic exporters [K11004]
* Osc7112_6069: cyclic nucleotide-regulated ABC bacteriocin/lantibiotic exporters [K11004]
* Osc7112_1794: protein-export membrane protein SecD [K03072]
* Osc7112_1795: protein translocase subunit secF [K03074]
* Osc7112_1061: protein translocase subunit secE/sec61 gamma [K03073]
* Osc7112_1385: preprotein translocase, SecG subunit [K03075]
* Osc7112_5250: protein translocase subunit secY/sec61 alpha [K03076]
* Osc7112_0228: membrane protein insertase, YidC/Oxa1 family [K03217]
* Osc7112_0458: protein translocase subunit secA [K03070; EC 7.4.2.8]
* Osc7112_2962: signal recognition particle-docking protein FtsY [K03110]
* Osc7112_2326: signal recognition particle subunit FFH/SRP54 (srp54) [K03106; EC 3.6.5.4]
* Osc7112_2251: Sec-independent protein translocase TatA [K03116]
* Osc7112_5796: Sec-independent protein translocase protein tatA/E-like protein [K03116]
* Osc7112_1980: Sec-independent protein translocase, TatC subunit [K03118]

This pathway is Bacterial secretion system - Oscillatoria nigro-viridis.
KEGG pathway oni03070
Class: Environmental Information Processing > Membrane transport
